One subsystem of EMBL GEMs Parageobacillus toebii NBRC 107807, a genome-scale metabolic model of Parageobacillus toebii NBRC 107807: 12 reactions and 9 genes.
The model file names no subsystems; reactions are grouped by the subsystem or pathway that their identifiers have in BiGG, VMH, KEGG or MetaCyc, so a group may be only a fragment of its pathway.

reaction | equation | compartment | EC | gene rule | PMID
Aldehyde dehydrogenase  propanal  NAD | H2O + NAD+ + Propanal -> 2 H+ + NADH + Propionate (n-C3:0) | cytosol | - | WP_062678644.1 or JTI59_RS09345 [WP_062755123_1] | -
Aldehyde dehydrogenase  aminoacetaldehyde  NAD | H2O + NAD+ + Aminoacetaldehyde -> Glycine + H+ + NADH | cytosol | - | WP_062678644.1 or JTI59_RS09345 [WP_062755123_1] | -
Aldehyde dehydrogenase  hexanal  NAD | H2O + NAD+ + Hexanal -> 2 H+ + Hexanoate (n-C6:0) + NADH | cytosol | 1.2.1.3, 1.2.1.36, 1.2.1.48 | WP_062678644.1 or JTI59_RS09345 [WP_062755123_1] | -
Arabinose reductase | L-Arabinose + H+ + NADPH <-> NADP+ + L Arabinitol | cytosol | 1.1.1.2, 1.1.1.21 | WP_062756329.1 | -
FORAMD | H2O + Formamide -> Formate + Ammonium | cytosol | 3.5.1.49 | - | -
Glyoxalate carboligase | 2 Glyoxylate + H+ -> CO2 + 2 Hydroxy 3 oxopropanoate | cytosol | 4.1.1.47 | - | -
2 hydroxy 3 oxopropionate reductase  NAD | (R)-Glycerate + NAD+ <-> H+ + NADH + 2 Hydroxy 3 oxopropanoate | cytosol | 1.1.1, 1.1.1.60 | JTI59_RS14980 [WP_015863266_1] | -
Gluconokinase | ATP + D Gluconate -> 6-Phospho-D-gluconate + ADP + H+ | cytosol | 2.7.1.12 | gntK [WP_062754275_1] | -
Inositol catabolic reactions  lumped | ATP + 2-Inosose -> ADP + Dihydroxyacetone phosphate + 2 H+ + Malonate semialdehyde | cytosol | - | - | -
Methyl cis aconitase | 2-Methylcitrate <-> Methylisocitrate | cytosol | - | - | -
Maltodextrin glucosidase  dextrin | 2 H2O + Dextrin -> 2 D-Glucose | cytosol | - | WP_062756341.1 | -
Succinate dehydrogenase | FADH2 [cytosol] + 2 H+ [extracellular space] + Menaquinone 7 [cytosol] -> FAD [cytosol] + 2 H+ [cytosol] + Menaquinol 7 [cytosol] | several | - | sdhB [WP_015864710_1] and sdhA [WP_015864711_1] and JTI59_RS06365 [WP_062753111_1] | -

Subsystem: Carbohydrates and related molecules